NAD(+) biosynthesis in Acinetobacter parvus DSM 16617 = CIP 108168

Class: Cofactor biosynthesis. Proteins placed by automatic annotation (unreviewed entries).

Sub-pathway: NAD(+) from deamido-NAD(+) (L-Gln route)
Step 1 of 1: NAD(+) synthase (glutamine-hydrolyzing) (EC 6.3.5.1). Genes: nadE (F988_02069, N8RP37)
  deamido-NAD(+) + L-glutamine + ATP + H2O = L-glutamate + AMP + diphosphate + NAD(+) + H(+) [RHEA:24384]

Sub-pathway: iminoaspartate from L-aspartate (oxidase route)
Step 1 of 1: L-aspartate oxidase (EC 1.4.3.16). Genes: F988_01872 (N8RPD3)
  L-aspartate + O2 = iminosuccinate + H2O2 [RHEA:25876]

Sub-pathway: nicotinate D-ribonucleotide from nicotinate
Step 1 of 1: nicotinate phosphoribosyltransferase (EC 6.3.4.21). Genes: pncB (F988_02739, N8RIC1)
  5-phospho-alpha-D-ribose 1-diphosphate + nicotinate + ATP + H2O = nicotinate beta-D-ribonucleotide + ADP + phosphate + diphosphate [RHEA:36163]

Sub-pathway: quinolinate from iminoaspartate
Step 1 of 1: quinolinate synthase (EC 2.5.1.72). Genes: nadA (F988_02197, N8RN86)
  iminosuccinate + dihydroxyacetone phosphate = quinolinate + phosphate + 2 H2O + H(+) [RHEA:25888]

Sub-pathway: nicotinate D-ribonucleotide from quinolinate
Step 1 of 1: nicotinate-nucleotide diphosphorylase (carboxylating) (EC 2.4.2.19). Genes: F988_00100 (N8QFX4)
  nicotinate beta-D-ribonucleotide + CO2 + diphosphate = quinolinate + 5-phospho-alpha-D-ribose 1-diphosphate + 2 H(+) [RHEA:12733]
